Biotin metabolism - Corynebacterium variabile
KEGG pathway cva00780
Organism: Corynebacterium variabile (Prokaryotes > Bacteria > Actinomycetota > Corynebacterium)
Genes are placed on KEGG's reference pathway by orthology. The organism may not use every step.
Class: Metabolism > Metabolism of cofactors and vitamins

Biotin (vitamin H or vitamin B7) is the essential cofactor of biotin-dependent carboxylases, such as pyruvate carboxylase and acetyl-CoA carboxylase. Mammals cannot synthesize biotin, while in bacteria, fungi, and plants it is synthesized from pimelate thioester through different pathways. In E. coli and many organisms, pimelate thioester is derived from malonyl-ACP. The pathway starts with the methylation to malonyl-ACP methyl ester, followed by the fatty acid chain elongation cycle to form pimeloyl-ACP methyl ester, which is then demethylated to form pimeloyl-ACP. Pimeloyl-ACP is converted to biotin through the final four steps in the biotin bicyclic ring assembly, which are conserved among biotin-producing organisms. In B. subtilis, biotin is derived from pimeloyl-ACP formed by oxidative cleavage of long-chain acyl-ACPs. Some bacteria synthesize biotin from pimeloyl-CoA derived from pimelate. Biotin is covalently attached to biotin-dependent carboxylase by biotin protein ligase, also known as holocarboxylase synthase in mammals, to form an active holocarboxylase. After degradation of the biotinylated carboxylase into biocytin, it is further degraded by biotinidase to release free biotin, which is recycled in holocarboxylase synthesis. Biotin is catabolized by beta-oxidation of the valeric acid side chain or oxidation of sulfur in the heterocyclic ring.

Biotin biosynthesis, pimeloyl-ACP/CoA => biotin (module M00123, complete in this genome):
1. Pimeloyl-[acyl-carrier protein] => 8-Amino-7-oxononanoate. Pimeloyl-[acyl-carrier protein] + L-Alanine <=> 8-Amino-7-oxononanoate + Acyl-carrier protein + CO2 (R10124, EC 2.3.1.47). Catalysed by 8-amino-7-oxononanoate synthase: CVAR_2406.
2. New starting compound: Pimeloyl-CoA => 8-Amino-7-oxononanoate. Pimeloyl-CoA + L-Alanine <=> 8-Amino-7-oxononanoate + CoA + CO2 (R03210, EC 2.3.1.47). Catalysed by 8-amino-7-oxononanoate synthase: CVAR_2406.
3. 8-Amino-7-oxononanoate => 7,8-Diaminononanoate. S-Adenosyl-L-methionine + 8-Amino-7-oxononanoate <=> S-Adenosyl-4-methylthio-2-oxobutanoate + 7,8-Diaminononanoate (R03231, EC 2.6.1.62). Catalysed by adenosylmethionine---8-amino-7-oxononanoate aminotransferase: bioA (CVAR_1289).
4. 7,8-Diaminononanoate => Dethiobiotin. ATP + 7,8-Diaminononanoate + CO2 <=> ADP + Orthophosphate + Dethiobiotin (R03182, EC 6.3.3.3). Catalysed by dethiobiotin synthetase: CVAR_1290.
5. Dethiobiotin => Biotin. Dethiobiotin + Sulfur donor + 2 S-Adenosyl-L-methionine + 2 e- + 2 H+ <=> Biotin + 2 L-Methionine + 2 5'-Deoxyadenosine (R01078, EC 2.8.1.6). Catalysed by biotin synthase: bioB (CVAR_1088).

Further reactions:
- 3-Ketoglutaryl-[acp] methyl ester => 3-Hydroxyglutaryl-[acp] methyl ester. 3-Ketoglutaryl-[acp] methyl ester + NADPH + H+ <=> 3-Hydroxyglutaryl-[acp] methyl ester + NADP+ (R10116, EC 1.1.1.100). Catalysed by 3-oxoacyl-[acyl-carrier protein] reductase: CVAR_1785, CVAR_1233, CVAR_2643.
- 3-Ketopimeloyl-[acp] methyl ester => 3-Hydroxypimeloyl-[acp] methyl ester. 3-Ketopimeloyl-[acp] methyl ester + NADPH + H+ <=> 3-Hydroxypimeloyl-[acp] methyl ester + NADP+ (R10120, EC 1.1.1.100). Catalysed by 3-oxoacyl-[acyl-carrier protein] reductase: CVAR_1785, CVAR_1233, CVAR_2643.
- 8-Amino-7-(carboxyamino)nonanoate => Dethiobiotin. 8-Amino-7-(carboxyamino)nonanoate + ATP <=> Dethiobiotin + ADP + Orthophosphate (R12934, EC 6.3.3.3). Catalysed by dethiobiotin synthetase: CVAR_1290.
- Biotin => Biotinyl-5'-AMP. ATP + Biotin <=> Diphosphate + Biotinyl-5'-AMP (R01074, EC 6.3.4.15). Catalysed by BirA family transcriptional regulator, biotin operon repressor / biotin---[acetyl-CoA-carboxylase] ligase: birA (CVAR_2203).
- Biotinyl-5'-AMP => Holo-[carboxylase]. Biotinyl-5'-AMP + Apo-[carboxylase] <=> AMP + Holo-[carboxylase] (R05145, EC 6.3.4.15). Catalysed by BirA family transcriptional regulator, biotin operon repressor / biotin---[acetyl-CoA-carboxylase] ligase: birA.

Modules complete in this genome:
- Biotin biosynthesis, pimeloyl-ACP/CoA => biotin (M00123)
